Receptor: AT3G25610
Organism: Arabidopsis thaliana

Ligands in cell-cell communication lists:
- AT3G45940: listed by PlantPhoneDB; from STRING
- SERPIN1: listed by PlantPhoneDB; from STRING
- SPH1 (S-protein homolog 1): listed by PlantPhoneDB; from STRING
- XYL1 (Alpha-xylosidase 1): listed by PlantPhoneDB; from STRING